# Aminobenzoate degradation - Pseudomonas knackmussii
KEGG pathway pkc00627
Organism: Pseudomonas knackmussii (Prokaryotes > Bacteria > other Gammaproteobacteria > Pseudomonas)
Derived from the reference map by orthology, which does not show that the pathway is active here.
Class: Metabolism > Xenobiotics biodegradation and metabolism

[Anthranilate degradation, anthranilate => catechol (module M00637, complete in this genome)]
(1) Anthranilate => Catechol. Anthranilate + Oxygen + NADH + H+ <=> Catechol + Ammonia + CO2 + NAD+ (R00823, EC 1.14.12.1). Catalysed by anthranilate 1,2-dioxygenase (deaminating, decarboxylating) large subunit: antA (PKB_2112), PKB_2665; anthranilate 1,2-dioxygenase (deaminating, decarboxylating) small subunit: antB (PKB_2111); anthranilate 1,2-dioxygenase reductase component: antC (PKB_2110); anthranilate 1,2-dioxygenase large subunit: andac1 (PKB_3279), andac3 (PKB_3628); anthranilate 1,2-dioxygenase small subunit: PKB_3280, PKB_3629. Alternatively: Anthranilate + Oxygen + NADPH + H+ <=> Catechol + Ammonia + CO2 + NADP+ (R00825, EC 1.14.12.1). Catalysed by anthranilate 1,2-dioxygenase (deaminating, decarboxylating) large subunit: antA, PKB_2665; anthranilate 1,2-dioxygenase (deaminating, decarboxylating) small subunit: antB; anthranilate 1,2-dioxygenase reductase component: antC; anthranilate 1,2-dioxygenase large subunit: andac1, andac3; anthranilate 1,2-dioxygenase small subunit: PKB_3280, PKB_3629.

[Further reactions]
  Benzoyl phosphate => Benzoate. Benzoyl phosphate + H2O <=> Benzoate + Orthophosphate (R01421, EC 3.6.1.7). Catalysed by acylphosphatase: PKB_1375.
  Vanillate => 3,4-Dihydroxybenzoate. Vanillate + Oxygen + NADH + H+ <=> 3,4-Dihydroxybenzoate + NAD+ + H2O + Formaldehyde (R05274, EC 1.14.13.82). Catalysed by vanillate monooxygenase ferredoxin subunit: vanb1 (PKB_3281).
  2-Aminophenol => 2-Aminomuconate semialdehyde. 2-Aminophenol + Oxygen <=> 2-Aminomuconate semialdehyde (R05405, EC 1.13.11.74). Catalysed by 2-aminophenol/2-amino-5-chlorophenol 1,6-dioxygenase subunit alpha: amna3 (PKB_3610), amna1 (PKB_3262); 2-aminophenol/2-amino-5-chlorophenol 1,6-dioxygenase subunit beta: amnb3 (PKB_3611), amnb1 (PKB_3263).
  Phenol => 4-Hydroxybenzoate. 4-Hydroxybenzoate <=> Phenol + CO2 (R01238, EC 4.1.1.61). Catalysed by flavin prenyltransferase: PKB_4882.
  Crotonoyl-CoA => (S)-3-Hydroxybutanoyl-CoA. (S)-3-Hydroxybutanoyl-CoA <=> Crotonoyl-CoA + H2O (R03026, EC 4.2.1.17). Catalysed by enoyl-CoA hydratase: paaF (PKB_2694).
  Thiobenzamide => Thiobenzamide S-oxide. Thiobenzamide + Oxygen + NADPH + H+ <=> Thiobenzamide S-oxide + NADP+ + H2O (R07836, EC 1.14.13.-). Catalysed by monooxygenase: etha3 (PKB_4344), etha5 (PKB_5531).
  Thiobenzamide S-oxide => Thiobenzamide S,S-dioxide. Thiobenzamide S-oxide + NADPH + H+ + Oxygen <=> Thiobenzamide S,S-dioxide + NADP+ + H2O (R07837, EC 1.14.13.-). Catalysed by monooxygenase: etha3, etha5.
  Benzonitrile => Benzoate. Benzonitrile + 2 H2O <=> Benzoate + Ammonia (R05591, EC 3.5.5.1). Catalysed by nitrilase: nita3 (PKB_3594), nita1 (PKB_3246).
  Benzamide => Benzoate. Benzamide + H2O <=> Benzoate + Ammonia (R05590, EC 3.5.1.4). Catalysed by amidase: PKB_0335, PKB_3031, amiE (PKB_2664), PKB_3324, PKB_5772, PKB_5773.

[Modules complete in this genome]
  Anthranilate degradation, anthranilate => catechol (M00637)
